MapMan bin: RNA biosynthesis > RNA polymerase II-dependent transcription > transcription co-activation > MEDIATOR complex > head module > component MED19
Species: Olea europaea
Database: MapMan bin assignment (PLAZA 5.0)
Identifier: 15.3.4.4.1.6
Parent bin: RNA biosynthesis > RNA polymerase II-dependent transcription > transcription co-activation > MEDIATOR complex > head module

Genes assigned to this bin (3):
- Oeu049578.2
- Oeu003680.1
- Oeu033781.1
